AMP biosynthesis via de novo pathway in Spirodela intermedia

Class: Purine metabolism. Proteins placed by automatic annotation (unreviewed entries).

Sub-pathway: AMP from IMP
Step 1 of 2: adenylosuccinate synthase (EC 6.3.4.4). Genes: PURA (SI8410_07009966, A0A7I8KPQ2)
  IMP + L-aspartate + GTP = N(6)-(1,2-dicarboxyethyl)-AMP + GDP + phosphate + 2 H(+) [RHEA:15753]
Step 2 of 2: adenylosuccinate lyase (EC 4.3.2.2). Genes: SI8410_05007662 (A0A7I8KGT7)
  (2S)-2-[5-amino-1-(5-phospho-beta-D-ribosyl)imidazole-4-carboxamido]succinate = 5-amino-1-(5-phospho-beta-D-ribosyl)imidazole-4-carboxamide + fumarate [RHEA:23920]
  N(6)-(1,2-dicarboxyethyl)-AMP = fumarate + AMP [RHEA:16853]
